L-isoleucine biosynthesis in Pseudobutyrivibrio ruminis

Class: Amino-acid biosynthesis. Proteins placed by automatic annotation (unreviewed entries).

Sub-pathway: 2-oxobutanoate from L-threonine
Step 1 of 1: threonine ammonia-lyase (EC 4.3.1.19). Genes: SAMN02910377_01343 (A0A1H7IFH8), CSX00_00490 (A0A2G3EDJ7)
  L-threonine = 2-oxobutanoate + NH4(+) [RHEA:22108]

Sub-pathway: L-isoleucine from 2-oxobutanoate
Step 1 of 4: acetolactate synthase (EC 2.2.1.6). Genes: SAMN02910377_00335 (A0A1H7F5V4), SAMN02910377_00578 (A0A1H7G1P1), SAMN02910377_01104 (A0A1H7HRH8), SAMN02910377_01103 (A0A1H7HRI1), ilvB (CSX00_13165, A0A2G3DUU8), ilvB (CSX00_06015, A0A2G3EAX7)
  2 pyruvate + H(+) = (2S)-2-acetolactate + CO2 [RHEA:25249]
Step 2 of 4: ketol-acid reductoisomerase (NADP(+)) (EC 1.1.1.86); ketol-acid reductoisomerase [NAD(P)(+)] (EC 1.1.1.383). Genes: ilvC (SAMN02910377_00577, A0A1H7G0Z6)
  (2R)-2,3-dihydroxy-3-methylbutanoate + NADP(+) = (2S)-2-acetolactate + NADPH + H(+) [RHEA:22068]
  (2R,3R)-2,3-dihydroxy-3-methylpentanoate + NADP(+) = (S)-2-ethyl-2-hydroxy-3-oxobutanoate + NADPH + H(+) [RHEA:13493]
Step 3 of 4: dihydroxy-acid dehydratase (EC 4.2.1.9). Genes: ilvD (SAMN02910377_00334, A0A1H7F5R9), ilvD (CSX00_13160, A0A2G3E6Z6)
  (2R,3R)-2,3-dihydroxy-3-methylpentanoate = (S)-3-methyl-2-oxopentanoate + H2O [RHEA:27694]
  (2R)-2,3-dihydroxy-3-methylbutanoate = 3-methyl-2-oxobutanoate + H2O [RHEA:24809]
Step 4 of 4: branched-chain-amino-acid transaminase (EC 2.6.1.42). Genes: SAMN02910377_00252 (A0A1H7F6N7), CSX00_12680 (A0A2G3DY01)
  L-valine + 2-oxoglutarate = 3-methyl-2-oxobutanoate + L-glutamate [RHEA:24813]
  L-leucine + 2-oxoglutarate = 4-methyl-2-oxopentanoate + L-glutamate [RHEA:18321]
  L-isoleucine + 2-oxoglutarate = (S)-3-methyl-2-oxopentanoate + L-glutamate [RHEA:24801]
